One subsystem of AGORA2 Adlercreutzia muris DSM 29508, a genome-scale metabolic model of Adlercreutzia muris DSM 29508, version 2.01: 3 reactions and 3 genes.

1. L-rhamnose isomerase, EC 5.3.1.14
   L-Rhamnose <=> L-Rhamnulose  (cytosol)
   Genes: Adlercreutzia_muris_DSM_29508.RAST.CDS.339

2. rhamnulokinase, EC 2.7.1.5
   ATP + L-Rhamnulose => ADP + H+ + L-Rhamnulose 1-phosphate  (cytosol)
   Genes: Adlercreutzia_muris_DSM_29508.RAST.CDS.340

3. Rhamnulose-1-phosphate aldolase, EC 4.1.2.19
   L-Rhamnulose 1-phosphate <=> Dihydroxyacetone phosphate + (S)-lactaldehyde  (cytosol)
   Genes: Adlercreutzia_muris_DSM_29508.RAST.CDS.338

Subsystem: Fructose and mannose metabolism